Betaine biosynthesis via choline pathway in Spheniscus mendiculus

Class: Amine and polyamine biosynthesis. Proteins placed by automatic annotation (unreviewed entries).

Sub-pathway: betaine aldehyde from choline (cytochrome c reductase route)
Step 1 of 1: choline dehydrogenase (EC 1.1.99.1). Genes: Chdh (FQV24_0009136, A0A8J4HZM8)
  choline + A = betaine aldehyde + AH2 [RHEA:17433]
